MapMan bin: Chromatin organisation > histone chaperone activities > CAF1 histone chaperone complex
Species: Triticum dicoccoides
Database: MapMan bin assignment (PLAZA 5.0)
Identifier: 12.2.1
Parent bin: Chromatin organisation > histone chaperone activities
Child terms with annotated genes: Chromatin organisation > histone chaperone activities > CAF1 histone chaperone complex > component CAF1a/FAS1 (2); Chromatin organisation > histone chaperone activities > CAF1 histone chaperone complex > component CAF1b/FAS2 (1); Chromatin organisation > histone chaperone activities > CAF1 histone chaperone complex > component CAF1c/MSI (6)

Chromatin organisation > histone chaperone activities > CAF1 histone chaperone complex > component CAF1a/FAS1 (2):
LOC119302709, LOC119311389

Chromatin organisation > histone chaperone activities > CAF1 histone chaperone complex > component CAF1b/FAS2 (1):
LOC119330118

Chromatin organisation > histone chaperone activities > CAF1 histone chaperone complex > component CAF1c/MSI (6):
- LOC119276565 (WD-40 repeat-containing protein MSI4-like)
- LOC119303033 (histone-binding protein MSI1 homolog)
- LOC119311368 (histone-binding protein MSI1-like)
- MSI1 (Transducin/WD40 repeat-like superfamily protein)
- TRIDC3AG037590
- TRIDC5AG048970
